Organism: Calotropis gigantea
Source: CgiganteaCyc enzyme list, placed on PMN pathways by enzyme name (computationally predicted pathway/genome database)

Reaction steps:
1. H2O + L-arginine => urea + L-ornithine (EC 3.5.3.1)
   enzyme: arginase, encoded by CAL_G006375
2. L-ornithine + 2-oxoglutarate => L-glutamate + L-glutamate 5-semialdehyde (EC 2.6.1.13)
   enzyme: ornithine aminotransferase, encoded by CAL_G012640
3. L-glutamate 5-semialdehyde + H2O + NAD+ => L-glutamate + NADH + 2 H+ (EC 1.2.1.88)
   enzyme: 1-pyrroline-5-carboxylate dehydrogenase, encoded by CAL_G000355, CAL_G002320, CAL_G017126

Genes (5): CAL_G006375, CAL_G012640, CAL_G000355, CAL_G002320, CAL_G017126

Pathway name: L-arginine degradation I (arginase pathway)

Identifier: ARGASEDEG-PWY
Synonyms: L-arginase degradative pathway; L-glutamate biosynthesis
Pathway class: L-arginine Degradation; L-glutamate Biosynthesis
Evidence in the reference record: computational

Summary (from the reference record of this pathway):
General Background Arginase-mediated L-arginine degradation is widely distributed in the biosphere, and is found in all primary kingdoms [PMID 8759304]. The first step in this process, catalyzed by the enzyme arginase, is the hydrolysis of L-arginine to form L-ornithine and urea. There are many variations of the arginase pathway, since the fate of the products of the arginase reaction may be different in different organisms. Variants of arginase-based L-arginine-degradation pathways include arginine degradation I (arginase pathway), arginine degradation VI (arginase 2 pathway), and arginine degradation VII (arginase 3 pathway). About This Pathway This variant is the "classical" arginase pathway, having the widest distribution. The pathway is found in mammals as well as many bacteria. In this pathway L-arginine is converted into L-glutamate in a series of three steps; following the initial step, catalyzed by arginase, L-ornithine is converted to L-glutamate γ-semialdehyde by ornithine aminotransferase (OAT). L-glutamate γ-semialdehyde undergoes a spontaneous conversion to (S)-1-pyrroline-5-carboxylate, which is then converted in the third step, catalyzed by Δ-1-pyrroline-5-carboxylate dehydrogenase, to L-glutamate. In a subsequent step glutamate dehydrogenase (GDH) removes the amino group from L-glutamate, generating 2-oxoglutarate, which is fed to the TCA cycle (see glutamate degradation I). Such conversion into L-glutamate is a common route for the degradation of amino acids, including L-glutamine, L-histidine, and L-proline (see the pathways glutamine degradation I, histidine degradation I and proline degradation). In mammals, the enzymes catalyzing the reactions of this pathway are present in the mitochondrial matrix. There are two isoforms of mammalian arginases - a mitochondrial form, including the humane arginase type 2, and a cytosolic form, which includes the human arginase type 1. The cytosolic arginases, however, are believed to be involved mostly in the urea cycle (see urea cycle) [PMID 6408859], although this notion has been questioned [PMID 15050972]. Human arginases were found in many tissues, including kidney and prostate, brain, skeletal muscle, placenta, lung, mammary gland, macrophage, uterus, testis, and gut [PMID 9256072, 15050972]. In prokaryotes, this pathway is used for the catabolism of L-arginine as either a carbon or a nitrogen source. Arginases have been detected in and characterized from several species, including bacilii [PMID 2029528, 7540694], agrobacteria [PMID 3758074, 3957872], cyanobacteria [PMID 100070, 10648527], Proteus spp. [PMID 4579440], Thermus aquaticus [PMID 64178], and mycobacteria [PMID 13192096]. However, in most of these cases the fate of L-ornithine is not known [PMID 3534538]. In some cases L-arginine can can be utilized by the organism as both carbon and nitrogen source, while in others it is used only as a nitrogen source. In addition, some organisms possess the enzyme urease, which converts the urea formed by arginase into carbon monoxide and ammonia, a favorite nitrogen source. In some strains, such as Bacillus licheniformis, the pathway is subject to strong catabolite repression during growth on glucose [PMID 5674049]. In some strains, the pathway is also subject to nitrogen catabolite repression. Such regulation is species specific and is not universal [PMID 6124533]. Although this pathway was not originally believed to act in plants, later studies provided evidence for its existence [PMID 18419821, 18621980]. For example, in Pinus sylvestris (Scots pine), this pathway appears to be required to provide the glutamate that is needed for glutamine biosynthesis during the early stages of seed germination [PMID 18621980]. However, further work will be required to determine if this is the only pathway that operates in plants, or whether additional pathways such as arginine degradation VI (arginase 2 pathway) can also contribute to arginine degradation [PMID 18419821, 9576796].
